A KEGG organism pathway
Organism: Mangrovibacillus cuniculi (Prokaryotes > Bacteria > Bacilli > Mangrovibacillus)
Genes are placed on KEGG's reference pathway by orthology. The organism may not use every step.

Reaction sequence 1
Step 1: Acetyl-CoA + Oxaloacetate <=> Citrate. Citrate + CoA <=> Acetyl-CoA + H2O + Oxaloacetate (R00351, EC 2.3.3.1, 2.3.3.5). Catalysed by citrate synthase: citZ (G8O30_09585).
Step 2: Citrate <=> Isocitrate. Citrate <=> cis-Aconitate + H2O (R01325, EC 4.2.1.3). Catalysed by aconitate hydratase: acnA (G8O30_05530). Then: Isocitrate <=> cis-Aconitate + H2O (R01900, EC 4.2.1.3). Catalysed by aconitate hydratase: acnA. Alternatively: Citrate <=> Isocitrate (R01324, EC 4.2.1.3). Catalysed by aconitate hydratase: acnA.
Step 3: Isocitrate => 2-Oxoglutarate. Isocitrate + NADP+ <=> Oxalosuccinate + NADPH + H+ (R01899, EC 1.1.1.42). Catalysed by isocitrate dehydrogenase: icd (G8O30_09580). Then: Oxalosuccinate <=> 2-Oxoglutarate + CO2 (R00268, EC 1.1.1.42). Catalysed by isocitrate dehydrogenase: icd. Alternatively: Isocitrate + NADP+ <=> 2-Oxoglutarate + CO2 + NADPH + H+ (R00267, EC 1.1.1.42). Catalysed by isocitrate dehydrogenase: icd.
Step 4: 2-Oxoglutarate + Enzyme N6-(lipoyl)lysine => [Dihydrolipoyllysine-residue succinyltransferase] S-succinyldihydrolipoyllysine. 2-Oxoglutarate + Thiamin diphosphate <=> 3-Carboxy-1-hydroxypropyl-ThPP + CO2 (R00621, EC 1.2.4.2). Catalysed by 2-oxoglutarate dehydrogenase E1 component: G8O30_06080. Then: 3-Carboxy-1-hydroxypropyl-ThPP + Enzyme N6-(lipoyl)lysine <=> [Dihydrolipoyllysine-residue succinyltransferase] S-succinyldihydrolipoyllysine + Thiamin diphosphate (R03316, EC 1.2.4.2). Catalysed by 2-oxoglutarate dehydrogenase E1 component: G8O30_06080. Alternatively: 2-Oxoglutarate + Enzyme N6-(lipoyl)lysine <=> [Dihydrolipoyllysine-residue succinyltransferase] S-succinyldihydrolipoyllysine + CO2 (R01700, EC 1.2.4.2). Catalysed by 2-oxoglutarate dehydrogenase E1 component: G8O30_06080.
Step 5: [Dihydrolipoyllysine-residue succinyltransferase] S-succinyldihydrolipoyllysine <=> Succinyl-CoA + Enzyme N6-(dihydrolipoyl)lysine. Succinyl-CoA + Enzyme N6-(dihydrolipoyl)lysine <=> CoA + [Dihydrolipoyllysine-residue succinyltransferase] S-succinyldihydrolipoyllysine (R02570, EC 2.3.1.61). Catalysed by 2-oxoglutarate dehydrogenase E2 component (dihydrolipoamide succinyltransferase): odhB (G8O30_06075).
Step 6: Enzyme N6-(dihydrolipoyl)lysine <=> Enzyme N6-(lipoyl)lysine. Enzyme N6-(dihydrolipoyl)lysine + NAD+ <=> Enzyme N6-(lipoyl)lysine + NADH + H+ (R07618, EC 1.8.1.4). Catalysed by dihydrolipoyl dehydrogenase: lpdA (G8O30_04080), lpdA (G8O30_07440).
Alternative to steps 4-5: 2-Oxoglutarate <=> Succinyl-CoA. 2 Reduced ferredoxin + Succinyl-CoA + CO2 + 2 H+ <=> 2 Oxidized ferredoxin + 2-Oxoglutarate + CoA (R01197, EC 1.2.7.11, 1.2.7.3). Catalysed by 2-oxoglutarate/2-oxoacid ferredoxin oxidoreductase subunit alpha: G8O30_05275; 2-oxoglutarate/2-oxoacid ferredoxin oxidoreductase subunit beta: G8O30_05280.
Step 7: Succinyl-CoA <=> Succinate. ATP + Succinate + CoA <=> ADP + Orthophosphate + Succinyl-CoA (R00405, EC 6.2.1.5). Catalysed by succinyl-CoA synthetase alpha subunit: sucD (G8O30_04815); succinyl-CoA synthetase beta subunit: sucC (G8O30_04810).
Step 8: Succinate <=> Fumarate. Quinone + Succinate <=> Hydroquinone + Fumarate (R02164, EC 1.3.5.1). Catalysed by succinate dehydrogenase flavoprotein subunit: sdhA (G8O30_09345); succinate dehydrogenase iron-sulfur subunit: sdhB (G8O30_09340); succinate dehydrogenase cytochrome b subunit: G8O30_09350.
Step 9: Fumarate <=> (S)-Malate. (S)-Malate <=> Fumarate + H2O (R01082, EC 4.2.1.2). Catalysed by fumarate hydratase, class I: G8O30_01650.
Step 10: (S)-Malate => Oxaloacetate. (S)-Malate + NAD+ <=> Oxaloacetate + NADH + H+ (R00342, EC 1.1.1.37). Catalysed by malate dehydrogenase: mdh (G8O30_09575). Alternatively: (S)-Malate + Quinone <=> Oxaloacetate + Hydroquinone (R00361, EC 1.1.5.4). Catalysed by malate dehydrogenase (quinone): mqo (G8O30_13245).

Reaction sequence 2
Step 1: Pyruvate + Thiamin diphosphate => 2-(alpha-Hydroxyethyl)thiamine diphosphate. Pyruvate + Thiamin diphosphate <=> 2-(alpha-Hydroxyethyl)thiamine diphosphate + CO2 (R00014, EC 1.2.4.1). Catalysed by pyruvate dehydrogenase E1 component subunit alpha: pdhA (G8O30_04065); pyruvate dehydrogenase E1 component subunit beta: G8O30_04070.
Step 2: 2-(alpha-Hydroxyethyl)thiamine diphosphate + Enzyme N6-(lipoyl)lysine <=> [Dihydrolipoyllysine-residue acetyltransferase] S-acetyldihydrolipoyllysine + Thiamin diphosphate (R03270, EC 1.2.4.1). Catalysed by pyruvate dehydrogenase E1 component subunit alpha: pdhA; pyruvate dehydrogenase E1 component subunit beta: G8O30_04070.
Step 3: [Dihydrolipoyllysine-residue acetyltransferase] S-acetyldihydrolipoyllysine <=> Acetyl-CoA + Enzyme N6-(dihydrolipoyl)lysine. Acetyl-CoA + Enzyme N6-(dihydrolipoyl)lysine <=> CoA + [Dihydrolipoyllysine-residue acetyltransferase] S-acetyldihydrolipoyllysine (R02569, EC 2.3.1.12). Catalysed by pyruvate dehydrogenase E2 component (dihydrolipoyllysine-residue acetyltransferase): G8O30_04075.
Alternative to steps 1-3: Pyruvate => Acetyl-CoA. Pyruvate + CoA + NAD+ <=> Acetyl-CoA + CO2 + NADH + H+ (R00209, EC 1.2.1.104). Catalysed by pyruvate dehydrogenase E1 component subunit alpha: pdhA; pyruvate dehydrogenase E1 component subunit beta: G8O30_04070; dihydrolipoyl dehydrogenase: lpdA; pyruvate dehydrogenase E2 component (dihydrolipoyllysine-residue acetyltransferase): G8O30_04075. Alternatively: 2 Reduced ferredoxin + Acetyl-CoA + CO2 + 2 H+ <=> 2 Oxidized ferredoxin + Pyruvate + CoA (R01196, EC 1.2.7.11). Catalysed by 2-oxoglutarate/2-oxoacid ferredoxin oxidoreductase subunit alpha: G8O30_05275; 2-oxoglutarate/2-oxoacid ferredoxin oxidoreductase subunit beta: G8O30_05280.
Step 4: Enzyme N6-(dihydrolipoyl)lysine <=> Enzyme N6-(lipoyl)lysine. Reaction R07618 (lpdA), as in step 6 of reaction sequence 1.

Further reactions
Oxaloacetate => Phosphoenolpyruvate. ATP + Oxaloacetate <=> ADP + Phosphoenolpyruvate + CO2 (R00341, EC 4.1.1.49). Catalysed by phosphoenolpyruvate carboxykinase (ATP): pckA (G8O30_10120).
Pyruvate => Oxaloacetate. ATP + Pyruvate + HCO3- <=> ADP + Orthophosphate + Oxaloacetate (R00344, EC 6.4.1.1). Catalysed by pyruvate carboxylase: pyc (G8O30_04195).

Compounds on the reference map, across all species
Pyruvate; Acetyl-CoA; 2-Oxoglutarate; Oxaloacetate; Succinate; Thiamin diphosphate; Phosphoenolpyruvate; Succinyl-CoA; Fumarate; (S)-Malate; Citrate; Isocitrate; cis-Aconitate; 2-(alpha-Hydroxyethyl)thiamine diphosphate; Oxalosuccinate; 3-Carboxy-1-hydroxypropyl-ThPP; Enzyme N6-(lipoyl)lysine; Enzyme N6-(dihydrolipoyl)lysine; [Dihydrolipoyllysine-residue succinyltransferase] S-succinyldihydrolipoyllysine; [Dihydrolipoyllysine-residue acetyltransferase] S-acetyldihydrolipoyllysine

The pathway described above: Citrate cycle (TCA cycle) - Mangrovibacillus cuniculi
KEGG pathway mcui00020
Class: Metabolism > Carbohydrate metabolism

The citrate cycle (TCA cycle, Krebs cycle) is an important aerobic pathway for the final steps of the oxidation of carbohydrates and fatty acids. The cycle starts with acetyl-CoA, the activated form of acetate, derived from glycolysis and pyruvate oxidation for carbohydrates and from beta oxidation of fatty acids. The two-carbon acetyl group in acetyl-CoA is transferred to the four-carbon compound of oxaloacetate to form the six-carbon compound of citrate. In a series of reactions two carbons in citrate are oxidized to CO2 and the reaction pathway supplies NADH for use in the oxidative phosphorylation and other metabolic processes. The pathway also supplies important precursor metabolites including 2-oxoglutarate. At the end of the cycle the remaining four-carbon part is transformed back to oxaloacetate. According to the genome sequence data, many organisms seem to lack genes for the full cycle, but contain genes for specific segments.

Modules complete in this genome
Citrate cycle, first carbon oxidation, oxaloacetate => 2-oxoglutarate (M00010)
Citrate cycle, second carbon oxidation, 2-oxoglutarate => oxaloacetate (M00011)
Gluconeogenesis, oxaloacetate => fructose-6P (M00003)
Citrate cycle (TCA cycle, Krebs cycle) (M00009)
Pyruvate oxidation, pyruvate => acetyl-CoA (M00307)

Related pathways
Glycolysis / Gluconeogenesis; Fatty acid biosynthesis; Fatty acid degradation; Oxidative phosphorylation; Arginine biosynthesis; Alanine, aspartate and glutamate metabolism; Valine, leucine and isoleucine degradation; Tyrosine metabolism; D-Amino acid metabolism; Glyoxylate and dicarboxylate metabolism
